Reactions with no subsystem in Alkalilimnicola ehrlichii MLHE 1
Subsystem of EMBL GEMs Alkalilimnicola ehrlichii MLHE 1, a genome-scale metabolic model of Alkalilimnicola ehrlichii MLHE 1. It holds 18 reactions and 10 genes.

- Arsenate + Reduced thioredoxin -> Arsenite + H2O + Oxidized thioredoxin in the cytosol. Arsenate reductase (thioredoxin) (EC 1.20.4.4), encoded by WP_011630445.1.
- O-Acetyl-L-serine + Thiosulfate -> Acetate + S-Sulfo-L-cysteine in the cytosol. CYSS2 (EC 2.5.1.47), encoded by WP_011629096.1.
- Glutaredoxin (oxidized) + 2 Reduced glutathione -> Glutaredoxin (reduced) + Oxidized glutathione in the cytosol. Glutaredoxin reductase (EC 1.8.4.2), encoded by WP_011628344.1.
- Acetoacetyl-CoA + H+ + Nicotinamide adenine dinucleotide - reduced <-> Nicotinamide adenine dinucleotide + S 3 Hydroxybutyryl CoA in the cytosol. 3 hydroxyacyl CoA dehydrogenase  acetoacetyl CoA, encoded by WP_011629862.1.
- S 3 Hydroxybutyryl CoA <-> Crotonoyl-CoA + H2O in the cytosol. 3 hydroxyacyl CoA dehydratase  3 hydroxybutanoyl CoA, no gene assigned.
- 3-Oxohexanoyl-CoA + Coenzyme A -> Acetyl-CoA + Butanoyl-CoA in the cytosol. 3-ketoacyl-CoA thiolase (EC 2.3.1.9), encoded by WP_011629846.1.
- 3-Oxooctanoyl-CoA + Coenzyme A -> Acetyl-CoA + Hexanoyl-CoA (n-C6:0CoA) in the cytosol. 3-ketoacyl-CoA thiolase (EC 2.3.1.9), encoded by WP_011629846.1.
- 3-Oxodecanoyl-CoA + Coenzyme A -> Acetyl-CoA + Octanoyl-CoA (n-C8:0CoA) in the cytosol. 3-ketoacyl-CoA thiolase (EC 2.3.1.9), encoded by WP_011629846.1.
- 3-Oxododecanoyl-CoA + Coenzyme A -> Acetyl-CoA + Decanoyl-CoA (n-C10:0CoA) in the cytosol. 3-ketoacyl-CoA thiolase (EC 2.3.1.9), encoded by WP_011629846.1.
- 3-Oxotetradecanoyl-CoA + Coenzyme A -> Acetyl-CoA + Dodecanoyl-CoA (n-C12:0CoA) in the cytosol. 3-ketoacyl-CoA thiolase (EC 2.3.1.9), encoded by WP_011629846.1.
- 3-Oxohexadecanoyl-CoA + Coenzyme A -> Acetyl-CoA + Tetradecanoyl-CoA (n-C14:0CoA) in the cytosol. 3-ketoacyl-CoA thiolase (EC 2.3.1.9), encoded by WP_011629846.1.
- Nicotinate D-ribonucleotide + Diphosphate <-> H+ + Nicotinate + 5-Phospho-alpha-D-ribose 1-diphosphate in the cytosol. Nicotinate phosphoribosyltransferase, no gene assigned.
- H2O + 2-Oxopent-4-enoate -> 4-Hydroxy-2-oxopentanoate in the cytosol. OP4ENH3 (EC 4.2.1.80), encoded by WP_011630193.1.
- 4-Hydroxy-2-oxopentanoate -> Acetaldehyde + Pyruvate in the cytosol. HOPNTAL3 (EC 4.1.3.39), encoded by WP_011630195.1.
- Acetaldehyde + H+ + Nicotinamide adenine dinucleotide phosphate - reduced -> Ethanol + Nicotinamide adenine dinucleotide phosphate in the cytosol. Alcohol dehydrogenase (ethanol, NADP) (EC 1.1.1.71), encoded by WP_011629873.1.
- Acetaldehyde + H2O + Ferredoxin (oxidized form 4:2) -> Acetate + 3 H+ + Ferredoxin (reduced form 4:2) in the cytosol. Acetaldehyde:ferredoxin oxidoreductase, encoded by WP_011629041.1.
- H+ + Nicotinamide adenine dinucleotide - reduced + 2 Nicotinamide adenine dinucleotide phosphate + Ferredoxin (reduced form 4:2) -> Nicotinamide adenine dinucleotide + 2 Nicotinamide adenine dinucleotide phosphate - reduced + Ferredoxin (oxidized form 4:2) in the cytosol. Ferredoxin : nadp reductase, encoded by WP_011628807.1.
- 0.000215957 10-Formyltetrahydrofolate + 0.497466 L-Alanine + 0.000215957 S-Adenosyl-L-methionine + 0.286451 L-Arginine + 0.233442 L-Asparagine + 0.233442 L-Aspartate + 52.4155 ATP + 0.00504062 Calcium + 0.00504062 Chloride + 0.000557809 Coenzyme A + 9.68419e-05 Co2+ + 0.129292 CTP + 0.000686609 Cu2+ + 0.0886878 L-Cysteine + 0.0253397 DATP + 0.0261638 DCTP + 0.0261638 DGTP + 0.0253397 DTTP + 0.000215957 Flavin adenine dinucleotide oxidized + 0.00650293 Fe2+ + 0.00756142 Fe3+ + 0.254849 L-Glutamine + 0.254849 L-Glutamate + 0.59329 Glycine + 0.208303 GTP + 47.0666 H2O + 0.0917461 L-Histidine + 0.281354 L-Isoleucine + 0.189029 Potassium + 0.436303 L-Leucine + 0.332324 L-Lysine + 0.148832 L-Methionine + 0.00840103 Magnesium + 0.000215957 5,10-Methylenetetrahydrofolate + 0.000669178 Mn2+ + 9.68419e-05 Menaquinol 8 + 0.00177318 Nicotinamide adenine dinucleotide + 0.000432883 Nicotinamide adenine dinucleotide phosphate + 0.179414 L-Phenylalanine + 0.214074 L-Proline + 0.000215957 Pyridoxal 5'-phosphate + 0.000215957 Riboflavin + 0.208977 L-Serine + 0.004201 Sulfate + 0.000215957 5,6,7,8-Tetrahydrofolate + 0.000215957 Thiamine diphosphate + 0.245675 L-Threonine + 0.0550478 L-Tryptophan + 0.133541 L-Tyrosine + 0.0968419 Undecaprenyl-diphospho-N-acetylmuramoyl-(N-acetylglucosamine)-L-ala-D-glu-meso-2,6-diaminopimeloyl-D-ala-D-ala + 0.139553 UTP + 0.409798 L-Valine + 0.000330231 Zinc -> 52.2462 ADP + 52.2462 H+ + 52.242 Phosphate + 0.749462 Diphosphate in the cytosol. Biomass reaction, no gene assigned.

Genes: WP_011629873.1, WP_011629041.1, WP_011630445.1, WP_011629096.1, WP_011628807.1, WP_011628344.1, WP_011629862.1, WP_011630195.1, WP_011629846.1, WP_011630193.1